# Amino acid metabolism > biosynthesis > shikimate family > shikimate pathway > 3-dehydroquinate dehydratase and shikimate dehydrogenase

Organism: Musa acuminata
Source: MapMan bin assignment (PLAZA 5.0)

Genes assigned to this bin (4):
Ma07_g03770, Ma07_g03780, Ma00_g01290, Ma06_g21530

Identifier: 4.1.5.1.3
Parent bin: Amino acid metabolism > biosynthesis > shikimate family > shikimate pathway
